Organism: Aquisalinus flavus. Proteins placed by automatic annotation (unreviewed entries).

Sub-pathway: L-glutamate and succinate from L-arginine
Step 2 of 5: N-succinylarginine dihydrolase (EC 3.5.3.23). Genes: astB (GCM10011342_19710, A0A8J2Y758)
  N(2)-succinyl-L-arginine + 2 H2O + 2 H(+) = N(2)-succinyl-L-ornithine + 2 NH4(+) + CO2 [RHEA:19533]
Step 4 of 5: succinylglutamate-semialdehyde dehydrogenase (EC 1.2.1.71). Genes: astD (GCM10011342_19700, A0A8J2Y5B0)
  N-succinyl-L-glutamate 5-semialdehyde + NAD(+) + H2O = N-succinyl-L-glutamate + NADH + 2 H(+) [RHEA:10812]

Pathway: L-arginine degradation via AST pathway (amino-acid degradation) in Aquisalinus flavus.
